L-arginine biosynthesis in Streptomyces mangrovisoli

Class: Amino-acid biosynthesis. Proteins placed by automatic annotation (unreviewed entries).

Sub-pathway: N(2)-acetyl-L-ornithine from L-glutamate
Step 1 of 4: amino-acid N-acetyltransferase (EC 2.3.1.1); glutamate N-acetyltransferase (EC 2.3.1.35). Genes: argJ (WN71_017315, A0A1J4NW35)
  L-glutamate + acetyl-CoA = N-acetyl-L-glutamate + CoA + H(+) [RHEA:24292]
  N(2)-acetyl-L-ornithine + L-glutamate = N-acetyl-L-glutamate + L-ornithine [RHEA:15349]
Step 2 of 4: acetylglutamate kinase (EC 2.7.2.8). Genes: argB (WN71_017310, A0A1J4NWM5)
  N-acetyl-L-glutamate + ATP = N-acetyl-L-glutamyl 5-phosphate + ADP [RHEA:14629]
Step 3 of 4: N-acetyl-gamma-glutamyl-phosphate reductase (EC 1.2.1.38). Genes: argC (WN71_017320, A0A1J4NXE3)
  N-acetyl-L-glutamate 5-semialdehyde + phosphate + NADP(+) = N-acetyl-L-glutamyl 5-phosphate + NADPH + H(+) [RHEA:21588]
Step 4 of 4: acetylornithine transaminase (EC 2.6.1.11). Genes: argD (WN71_017305, A0A1J4NW78)
  N(2)-acetyl-L-ornithine + 2-oxoglutarate = N-acetyl-L-glutamate 5-semialdehyde + L-glutamate [RHEA:18049]

Sub-pathway: carbamoyl phosphate from bicarbonate
Step 1 of 1: carbamoyl-phosphate synthase (glutamine-hydrolyzing) (EC 6.3.5.5). Genes: carA (WN71_017490, A0A1J4NZF2)
  hydrogencarbonate + L-glutamine + 2 ATP + H2O = carbamoyl phosphate + L-glutamate + 2 ADP + phosphate + 2 H(+) [RHEA:18633]
  L-glutamine + H2O = L-glutamate + NH4(+) [RHEA:15889]
Step 1 of 1: carbamoyl-phosphate synthase (glutamine-hydrolyzing) (EC 6.3.5.5); carbamoyl-phosphate synthase (ammonia) (EC 6.3.4.16). Genes: carB (WN71_017495, A0A1J4NZK9)
  hydrogencarbonate + L-glutamine + 2 ATP + H2O = carbamoyl phosphate + L-glutamate + 2 ADP + phosphate + 2 H(+) [RHEA:18633]
  hydrogencarbonate + NH4(+) + 2 ATP = carbamoyl phosphate + 2 ADP + phosphate + 2 H(+) [RHEA:18029]

Sub-pathway: L-arginine from L-ornithine and carbamoyl phosphate
Step 2 of 3: argininosuccinate synthase (EC 6.3.4.5). Genes: argG (WN71_004220, A0A1J4P4L8)
  L-citrulline + L-aspartate + ATP = 2-(N(omega)-L-arginino)succinate + AMP + diphosphate + H(+) [RHEA:10932]
Step 3 of 3: argininosuccinate lyase (EC 4.3.2.1). Genes: argH (WN71_017245, A0A1J4NW72)
  2-(N(omega)-L-arginino)succinate = fumarate + L-arginine [RHEA:24020]

Not placed at a step:
Other members. Genes: argR (WN71_017300, A0A1J4NZW2)
